Asparagine biosynthesis

Organism: Oryza glumaepatula
Source: Plant Reactome R-OGU-1119553; GO: obsolete L-asparagine biosynthetic process from oxaloacetate (GO:0019266)

Inferred computationally, by protein orthology, from the curated rice pathway; names of forms and residue numbers follow that pathway's proteins.

Part of: Amino acid biosynthesis

Steps (the source gives no order):

1. Conversion of L-Glu to L-Asp
Inputs: L-Glu + OA
Outputs: L-Asp + 2OG
Takes place in: plastid stroma
Catalyst: aspartate aminotransferase, L-aspartate:2-oxoglutarate transaminase activity (EC 2.6.1.1)
Where:
  L-Glu = L-glutamate(1-)
  OA = oxaloacetate(2-)
  L-Asp = L-aspartate(1-)
  2OG = 2-oxoglutarate(2-)
  aspartate aminotransferase = any of OGLUM01G35880, OGLUM02G10140, OGLUM02G37210, OGLUM06G19040, OGLUM01G43010
Follows, from another pathway: Asparaginase (in Asparagine degradation I)

2. Formation of L-Asn catalyzed by asparagine synthase
Inputs: L-Gln + L-Asp + ATP + H2O
Outputs: PPi + L-Glu + L-Asn + AMP
Takes place in: cytosol
Catalyst: asparagine synthetase, asparagine synthase (glutamine-hydrolyzing) activity (EC 6.3.5.4)
Where:
  L-Gln = L-glutamine zwitterion
  L-Asn = L-asparagine zwitterion
  asparagine synthetase = any of OGLUM06G11000, OGLUM03G13630
Follows, from another pathway: Aspartate aminotransferase (in Aspartate biosynthesis I)

3. Formation of L-Asn catalyzed by aspartate-ammonia ligase
Inputs: L-Asp + NH3 + ATP
Outputs: PPi + L-Asn + AMP
Takes place in: cytosol
Catalyst: OGLUM06G11000, aspartate-ammonia ligase activity (EC 6.3.1.1)

Participating genes (7): OGLUM01G35880, OGLUM01G43010, OGLUM02G10140, OGLUM02G37210, OGLUM03G13630, OGLUM06G11000, OGLUM06G19040